Pathway: Arginine biosynthesis - Arsenophonus endosymbiont of Aphis craccivora
KEGG pathway aed00220
Organism: Arsenophonus endosymbiont of Aphis craccivora (Prokaryotes > Bacteria > Enterobacteria > Arsenophonus)
Genes are placed on KEGG's reference pathway by orthology. The organism may not use every step.
Class: Metabolism > Amino acid metabolism

[Reactions]
Ammonia => L-Glutamine. ATP + L-Glutamate + Ammonia <=> ADP + Orthophosphate + L-Glutamine (R00253, EC 6.3.1.2). Catalysed by glutamine synthetase: E3U36_08745.
L-Glutamine => Carbamoyl phosphate. 2 ATP + L-Glutamine + HCO3- + H2O <=> 2 ADP + Orthophosphate + L-Glutamate + Carbamoyl phosphate (R00575, EC 6.3.5.5). Catalysed by carbamoyl-phosphate synthase large subunit: carB (E3U36_11135); carbamoyl-phosphate synthase small subunit: carA (E3U36_11140).
L-Glutamine => Ammonia. L-Glutamine + H2O <=> L-Glutamate + Ammonia (R00256, EC 6.3.5.5). Catalysed by carbamoyl-phosphate synthase large subunit: carB; carbamoyl-phosphate synthase small subunit: carA.
